L-aspartate degradation I

Organism: Capsicum annuum
Source: CannuumCyc enzyme list, placed on PMN pathways by enzyme name (computationally predicted pathway/genome database)

Identifier: ASPARTATE-DEG1-PWY
Pathway class: L-aspartate Degradation
Evidence in the reference record: computational

Summary (from the reference record of this pathway):
In prokaryotes and eukaryotes the four-carbon amino acid aspartate is converted to the corresponding keto acid oxaloacetate by transamination using α-ketoglutarate as acceptor of the amino group. This reversible reaction also biosynthesizes aspartate (see pathway L-aspartate biosynthesis). Oxaloacetate is a tricarboxylic acid (TCA) cycle intermediate, as shown in the pathway link. Oxaloacetate can also be converted by phosphoenolpyruvate carboxykinase to phosphoenolpyruvate for use in gluconeogenesis (see pathway gluconeogenesis I). Aspartate is therefore a link between amino acid and carbohydrate metabolism. In addition, aspartate is a precursor for the biosynthesis of many other compounds including lysine, threonine, methionine and NAD+ (see aspartate superpathway and L-aspartate biosynthesis).

There are also several other routes for aspartate degradation. In mammals and most land vertebrates, aspartate can be degraded by entering the urea cycle at the point of citrulline, and is ultimately converted to fumarate (see pathway urea cycle). In another eukaryotic route, aspartate is degraded to malate as part of the reversible malate-aspartate shuttle found in liver, heart and kidney. This is one of several shuttle mechanisms used to transfer electrons from cytosolic NADH produced by glycolysis into the mitochondrion, because NADH itself cannot cross the inner mitochondrial membrane (see pathway L-aspartate degradation II). In prokaryotes, aspartate can be degraded to fumarate by aspartate ammonia-lyase (see pathway L-glutamate degradation II). [Voet04] [Gottschalk86] [Salway04a]

Reactions in order:
1. L-aspartate + 2-oxoglutarate <=> oxaloacetate + L-glutamate (EC 2.6.1.1; ASPAMINOTRANS-RXN)
   enzyme: aspartate transaminase, encoded by CA10g10790, CA12g09590, CA00g11000, CA07g14630, CA08g03040, CA08g06160

Genes (6): CA10g10790, CA12g09590, CA00g11000, CA07g14630, CA08g03040, CA08g06160
